Fatty Acid Metabolism in Actinospica robiniae DSM 44927
Subsystem of EMBL GEMs Actinospica robiniae DSM 44927, a genome-scale metabolic model of Actinospica robiniae DSM 44927. It holds 10 reactions and 8 genes.
The model file names no subsystems; reactions are grouped by the subsystem or pathway that their identifiers have in BiGG, VMH, KEGG or MetaCyc, so a group may be only a fragment of its pathway.

- H+ + NADPH + O2 + Stearoyl-CoA (n-C18:0CoA) => 2 H2O + NADP+ + Octadecenoyl-CoA (n-C18:1CoA) in the cytosol. Stearoyl CoA desaturase  n C180CoA   n C181CoA (EC 1.14.19.1), encoded by WP_084316463.1.
- ATP + 9 CoA + 7 FAD + 8 H2O + 8 NAD+ + Octadecenoate (n-C18:1) => 9 Acetyl-CoA + AMP + 7 FADH2 + 8 H+ + 8 NADH + Diphosphate in the cytosol. FAO10, encoded by WP_034268156.1 and WP_034271423.1 and WP_084316871.1 and WP_084317025.1.
- ATP + 8 CoA + 6 FAD + 7 H2O + Hexadecenoate (n-C16:1) + 7 NAD+ => 8 Acetyl-CoA + AMP + 6 FADH2 + 7 H+ + 7 NADH + Diphosphate in the cytosol. FAO11, encoded by WP_034268156.1 and WP_034271423.1 and WP_084316871.1 and WP_084317025.1.
- ATP + 8 CoA + 7 FAD + 7 H2O + Hexadecanoate (n-C16:0) + 7 NAD+ => 8 Acetyl-CoA + AMP + 7 FADH2 + 7 H+ + 7 NADH + Diphosphate in the cytosol. Fatty acid oxidation (n-C16:0), encoded by WP_034268156.1 and WP_034271423.1 and WP_084316871.1 and WP_084317025.1.
- ATP + 9 CoA + 8 FAD + 8 H2O + 8 NAD+ + Octadecanoate (n-C18:0) => 9 Acetyl-CoA + AMP + 8 FADH2 + 8 H+ + 8 NADH + Diphosphate in the cytosol. Fatty acid oxidation (octadecanoate), encoded by WP_034268156.1 and WP_034271423.1 and WP_084316871.1 and WP_084317025.1.
- Dodecanoate (n-C12:0) + 3 H+ + Malonyl-CoA + 2 NADPH => CO2 + CoA + H2O + 2 NADP+ + Tetradecanoate (n-C14:0) in the cytosol. Fatty acid synthase  n C140 (EC 2.3.1.85), encoded by WP_034269007.1.
- ATP + 7 CoA + 6 FAD + 6 H2O + 6 NAD+ + Tetradecanoate (n-C14:0) => 7 Acetyl-CoA + AMP + 6 FADH2 + 6 H+ + 6 NADH + Diphosphate in the cytosol. Fatty acid oxidation (tetradecanoate), encoded by WP_034268156.1 and WP_034271423.1 and WP_084316871.1 and WP_084317025.1.
- 3 H+ + Malonyl-CoA + 2 NADPH + Octadecanoate (n-C18:0) => CO2 + CoA + H2O + 2 NADP+ + Arachidic acid in the cytosol. FAS200, no gene assigned.
- H+ + Malonyl-CoA => Acetyl-CoA + CO2 in the cytosol. Malonyl-CoA Decarboxylase cytoplasmic (EC 4.1.1.9), encoded by WP_034265614.1.
- H2O + Phosphatidyl 1D myo inositol => 1,2-Diacyl-sn-glycerol (dihexadecanoyl, n-C16:0) + H+ + 1D-myo-Inositol 1-phosphate in the cytosol. PLCD, encoded by WP_034279002.1.

Genes: WP_084316463.1, WP_034268156.1, WP_034271423.1, WP_084316871.1, WP_084317025.1, WP_034269007.1, WP_034265614.1, WP_034279002.1